Organism: Methanosphaera stadtmanae DSM 3091, genome GCF_000012545.1 (Euryarchaeota); 3 of 4 orthologous groups of one pathway present.

- SerA, Phosphoglycerate dehydrogenase (COG0111; EC 1.1.1.95): MSP_RS05675 (WP_011406725.1, 524 aa)
- SerB, Phosphoserine phosphatase (COG0560; EC 3.1.3.3): MSP_RS05430 (WP_011406678.1, 533 aa)
- GlyA, Glycine/serine hydroxymethyltransferase (COG0112; EC 2.1.2.1): MSP_RS07335 (WP_011407044.1, 422 aa)
Not found in this genome: SerC (COG1932)

Pathway or system: Serine biosynthesis.
